Lipopolysaccharide biosynthesis - Pseudomonas batumici
KEGG pathway pbam00540
Organism: Pseudomonas batumici (Prokaryotes > Bacteria > other Gammaproteobacteria > Pseudomonas)
The steps and any description are KEGG's general ones. This genome's genes are matched to them by orthology.
Only part of this genome's gene assignments is listed here.
Class: Metabolism > Glycan biosynthesis and metabolism

KDO2-lipid A biosynthesis, Raetz pathway, LpxL-LpxM type (module M00060, partly present)
(1) UDP-N-acetyl-alpha-D-glucosamine => UDP-3-O-(3-hydroxytetradecanoyl)-N-acetylglucosamine. (3R)-3-Hydroxytetradecanoyl-[acyl-carrier protein] + UDP-N-acetyl-alpha-D-glucosamine <=> Acyl-carrier protein + UDP-3-O-(3-hydroxytetradecanoyl)-N-acetylglucosamine (R04567, EC 2.3.1.129). Catalysed by UDP-N-acetylglucosamine acyltransferase: lpxA (NUH87_11535).
(2) UDP-3-O-(3-hydroxytetradecanoyl)-N-acetylglucosamine => UDP-3-O-(3-hydroxytetradecanoyl)-D-glucosamine. UDP-3-O-(3-hydroxytetradecanoyl)-N-acetylglucosamine + H2O <=> UDP-3-O-(3-hydroxytetradecanoyl)-D-glucosamine + Acetate (R04587, EC 3.5.1.108). Catalysed by UDP-3-O-[3-hydroxymyristoyl] N-acetylglucosamine deacetylase: lpxC (NUH87_22280).
(3) UDP-3-O-(3-hydroxytetradecanoyl)-D-glucosamine => UDP-2,3-bis(3-hydroxytetradecanoyl)glucosamine. UDP-3-O-(3-hydroxytetradecanoyl)-D-glucosamine + (3R)-3-Hydroxytetradecanoyl-[acyl-carrier protein] <=> UDP-2,3-bis(3-hydroxytetradecanoyl)glucosamine + Acyl-carrier protein (R04550, EC 2.3.1.191). Catalysed by UDP-3-O-[3-hydroxymyristoyl] glucosamine N-acyltransferase: lpxD (NUH87_11545).
(4) UDP-2,3-bis(3-hydroxytetradecanoyl)glucosamine => Lipid X. Reaction R04549.
(5) UDP-2,3-bis(3-hydroxytetradecanoyl)glucosamine + Lipid X => Lipid A disaccharide. Reaction R04606.
(6) Lipid A disaccharide => 2,3,2'3'-Tetrakis(3-hydroxytetradecanoyl)-D-glucosaminyl-1,6-beta-D-glucosamine 1,4'-bisphosphate. ATP + Lipid A disaccharide <=> ADP + 2,3,2'3'-Tetrakis(3-hydroxytetradecanoyl)-D-glucosaminyl-1,6-beta-D-glucosamine 1,4'-bisphosphate (R04657, EC 2.7.1.130). Catalysed by tetraacyldisaccharide 4'-kinase: lpxK (NUH87_25430).
(7) 2,3,2'3'-Tetrakis(3-hydroxytetradecanoyl)-D-glucosaminyl-1,6-beta-D-glucosamine 1,4'-bisphosphate => 3-Deoxy-D-manno-octulosonyl-lipid IV(A). 2,3,2'3'-Tetrakis(3-hydroxytetradecanoyl)-D-glucosaminyl-1,6-beta-D-glucosamine 1,4'-bisphosphate + CMP-3-deoxy-D-manno-octulosonate <=> 3-Deoxy-D-manno-octulosonyl-lipid IV(A) + CMP (R04658, EC 2.4.99.12). Catalysed by 3-deoxy-D-manno-octulosonic-acid transferase: waaA (NUH87_14830).
(8) 3-Deoxy-D-manno-octulosonyl-lipid IV(A) => KDO2-lipid IVA. 3-Deoxy-D-manno-octulosonyl-lipid IV(A) + CMP-3-deoxy-D-manno-octulosonate <=> KDO2-lipid IVA + CMP (R05074, EC 2.4.99.13). Catalysed by 3-deoxy-D-manno-octulosonic-acid transferase: waaA.
(9) KDO2-lipid IVA => Lauroyl-KDO2-lipid IV(A). Reaction R05146.
(10) Lauroyl-KDO2-lipid IV(A) => KDO2-lipid A. Reaction R05075.

Further reactions
  Undecaprenyl phosphate alpha-L-Ara4N + 2,3,2'3'-Tetrakis(3-hydroxytetradecanoyl)-D-glucosaminyl-1,6-beta-D-glucosamine 1,4'-bisphosphate => Lipid IIA. Undecaprenyl phosphate alpha-L-Ara4N + 2,3,2'3'-Tetrakis(3-hydroxytetradecanoyl)-D-glucosaminyl-1,6-beta-D-glucosamine 1,4'-bisphosphate <=> Lipid IIA + di-trans,poly-cis-Undecaprenyl phosphate (R09773, EC 2.4.2.43). Catalysed by 4-amino-4-deoxy-L-arabinose transferase: arnT (NUH87_03245), arnT (NUH87_05600).
  Undecaprenyl phosphate alpha-L-Ara4N + Lipid IVB => Lipid IIB. Undecaprenyl phosphate alpha-L-Ara4N + Lipid IVB <=> Lipid IIB + di-trans,poly-cis-Undecaprenyl phosphate (R12207, EC 2.4.2.43). Catalysed by 4-amino-4-deoxy-L-arabinose transferase: arnT.
  Undecaprenyl phosphate alpha-L-Ara4N + KDO2-lipid A => alpha-Kdo-(2->4)-alpha-Kdo-(2->6)-[4-P-L-Ara4N]-lipid A. KDO2-lipid A + Undecaprenyl phosphate alpha-L-Ara4N <=> alpha-Kdo-(2->4)-alpha-Kdo-(2->6)-[4-P-L-Ara4N]-lipid A + di-trans,poly-cis-Undecaprenyl phosphate (R09781, EC 2.4.2.43). Catalysed by 4-amino-4-deoxy-L-arabinose transferase: arnT.
  KDO2-lipid A => (S)-2-Hydroxymyristate-modified lipid A. KDO2-lipid A + 2-Oxoglutarate + Oxygen <=> (S)-2-Hydroxymyristate-modified lipid A + Succinate + CO2 (R12210, EC 1.14.11.-). Catalysed by beta-hydroxylase: lpxO (NUH87_25595).
  3-Deoxy-D-manno-octulosonyl-lipid IV(A) + CMP-3-deoxy-D-manno-octulosonate <=> Di[3-deoxy-D-manno-octulosonyl]-lipid IV(A) + CMP (R06285, EC 2.4.99.13). Catalysed by 3-deoxy-D-manno-octulosonic-acid transferase: waaA.

Other genes on the map
  waaF (NUH87_14915): lipopolysaccharide heptosyltransferase II [K02843; EC 2.4.99.24]
  rfaP (NUH87_14900): lipopolysaccharide core heptose(I) kinase [K02848; EC 2.7.1.235]
